Organism: Triticum aestivum
Source: MapMan bin assignment (PLAZA 5.0)

Genes assigned to this bin (3):
- LOC123063127 (protein THYLAKOID RHODANESE-LIKE, chloroplastic)
- LOC123072039 (protein THYLAKOID RHODANESE-LIKE, chloroplastic)
- LOC123080319 (protein THYLAKOID RHODANESE-LIKE, chloroplastic)

MapMan bin: Photosynthesis > photophosphorylation > linear electron flow > ferredoxin-NADP reductase (FNR) activity > FNR membrane-tethering > FNR-recruitment protein (TROL)
Identifier: 1.1.5.2.2.1
Parent bin: Photosynthesis > photophosphorylation > linear electron flow > ferredoxin-NADP reductase (FNR) activity > FNR membrane-tethering
